Organism: Eucalyptus grandis
Source: MapMan bin assignment (PLAZA 5.0)

Genes assigned to this bin (1):
- LOC104421073 (exosome complex exonuclease RRP44 homolog A)

MapMan bin: RNA processing > RNA surveillance > exosome complex > associated co-factor activities > exoribonuclease (Dis3/RRP44)
Identifier: 16.4.1.2.2
Parent bin: RNA processing > RNA surveillance > exosome complex > associated co-factor activities
